1940621.7 (emmamglass/ProbioticsAndWomensHealth): Tyrosine metabolism
Organism: Pseudomonas alloputida
19 reactions and 27 genes.
The model file names no subsystems; reactions are grouped by the subsystem or pathway that their identifiers have in BiGG, VMH, KEGG or MetaCyc, so a group may be only a fragment of its pathway.
The model names genes by KEGG entries, such as ppu:PP_1709. These are probably homologs, not this organism's own genes.

1. 3-Fumarylpyruvate Fumarylhydrolase, EC 3.7.1.-, 3.7.1.20, 3.7.1.5
   3-Fumarylpyruvate + H2O => Pyruvate + H+ + Fumarate  (cytosol)
   Genes: ppu:PP_1709 or geo:Geob_1584 or rdi:CMV14_13110

2. Iodide:hydrogen-peroxide oxidoreductase, EC 1.11.1.8
   2 L-Diiodotyrosine + H2O2 => T4 + 2 H2O + Dehydroalanine  (cytosol)
   Genes: pfla:Pflav_004530

3. Iodide:hydrogen-peroxide oxidoreductase, EC 1.11.1.8
   H+ + L-Diiodotyrosine + HI <=> I2 + 3-Iodo-L-tyrosine  (cytosol)
   Genes: pfla:Pflav_004530

4. Iodide:hydrogen-peroxide oxidoreductase, EC 1.11.1.8
   HI + 3-Iodo-L-tyrosine + H+ <=> L-Tyrosine + I2  (cytosol)
   Genes: pfla:Pflav_004530

5. L Tyrosine Carboxy Lyase Tyramine Forming, EC 4.1.1.25, 4.1.1.28
   H+ + L-Tyrosine => CO2 + Tyramine  (cytosol)
   Genes: ppu:PP_2552

6. Tyramine:oxygen oxidoreductase(deaminating)(flavin-containing), EC 1.4.3.21, 1.4.3.4, 1.4.3.6
   Tyramine + H2O + O2 => 4-Hydroxyphenylacetaldehyde + NH3 + H2O2  (cytosol)
   Genes: ppu:PP_4983

7. Iodide:hydrogen-peroxide oxidoreductase, EC 1.11.1.8
   3-Iodo-L-tyrosine + H2O2 + L-Diiodotyrosine => T3 + 2 H2O + Dehydroalanine  (cytosol)
   Genes: pfla:Pflav_004530

8. Adrenaline Oxidase, EC 1.4.3.4
   L-Adrenaline + H2O + O2 => H2O2 + Methanamine + 3,4-Dihydroxymandelaldehyde  (cytosol)
   Genes: ppu:PP_4983

9. 3,4-Dihydroxyphenylglycolaldehyde Reductase, EC 1.1.1.1
   3,4-Dihydroxymandelaldehyde + NADH + H+ <=> 3,4-Dihydroxyphenylethyleneglycol + NAD  (cytosol)
   Genes: cnc:CNE_1c17820 or bxe:Bxe_C1266 or ppf:Pput_3080 or ppu:PP_2803 or ams:AMIS_46280 or esi:Exig_1536 or reh:H16_B1699 or ppu:PP_3839 or rpc:RPC_2107 or ppb:PPUBIRD1_3999 or ddl:Desdi_2924 or bul:BW21_1944 or btw:BF38_4662 or bgl:bglu_2g14850

10. Normetanephrine Oxidase, EC 1.4.3.4
   L-Normetanephrine + H2O + O2 => 3-Methoxy-4-hydroxyphenylglycolaldehyde + NH3 + H2O2  (cytosol)
   Genes: ppu:PP_4983

11. Metanephrine Oxidase, EC 1.4.3.4
   L-Metanephrine + H2O + O2 => H2O2 + Methanamine + 3-Methoxy-4-hydroxyphenylglycolaldehyde  (cytosol)
   Genes: ppu:PP_4983

12. 3-Methoxytyramine:Oxygen Oxidoreductase (Deaminating) (Copper-Containing), EC 1.4.3.4
   3-Methoxytyramine + H2O + O2 => 3-Methoxy-4-hydroxyphenylacetaldehyde + NH3 + H2O2  (cytosol)
   Genes: ppu:PP_4983

13. Noradrenaline Oxidase, EC 1.4.3.4
   Arterenol + H2O + O2 => NH3 + H2O2 + 3,4-Dihydroxymandelaldehyde  (cytosol)
   Genes: ppu:PP_4983

14. 3,4-Dihydroxy-L-Phenylalanine Carboxy-Lyase, EC 4.1.1.25, 4.1.1.28
   L-Dopa + H+ => Dopamine + CO2  (cytosol)
   Genes: ppu:PP_2552

15. 4-(2-Aminoethyl)-1,2-benzenediol:oxygen, EC 1.4.3.21, 1.4.3.4, 1.4.3.6
   Dopamine + H2O + O2 => Protocatechuatealdehyde + NH3 + H2O2  (cytosol)
   Genes: ppu:PP_4983

16. 3,4-Dihydroxy-L-Phenylalanine:Oxygen 4,5-Oxidoreductase (Recyclizing), EC 1.13.11.-, 1.13.11.29
   O2 + L-Dopa => 4-(L-Alanin-3-yl)-2-hydroxy-cis,cis-muconate 6-semialdehyde + H+  (cytosol)
   Genes: mtv:RVBD_0781 or ppu:PP_1869

17. Homogentisate 1,2-dioxygenase, EC 1.13.11.5
   Homogentisate + O2 => 4-Maleylacetoacetate + H+  (cytosol)
   Genes: ppu:PP_4621

18. Maleylacetoacetate Isomerase, Nucleus, EC 5.2.1.2
   4-Maleylacetoacetate <=> Fumarylacetoacetate  (cytosol)
   Genes: ppu:PP_4619

19. 4-Fumarylacetoacetate fumarylhydrola, EC 3.7.1.2
   Fumarylacetoacetate + H2O => Fumarate + Acetoacetate + H+  (cytosol)
   Genes: pkc:PKB_2384 or ppu:PP_4620 or ppu:PP_3205

Genes: pkc:PKB_2384, ppu:PP_4620, ppu:PP_3205, ppu:PP_1709, geo:Geob_1584, rdi:CMV14_13110, cnc:CNE_1c17820, bxe:Bxe_C1266, ppf:Pput_3080, ppu:PP_2803, ams:AMIS_46280, esi:Exig_1536, reh:H16_B1699, ppu:PP_3839, rpc:RPC_2107, ppb:PPUBIRD1_3999, ddl:Desdi_2924, bul:BW21_1944, btw:BF38_4662, bgl:bglu_2g14850, pfla:Pflav_004530, ppu:PP_4983, ppu:PP_2552, mtv:RVBD_0781, ppu:PP_1869, ppu:PP_4621, ppu:PP_4619